A KEGG organism pathway
Organism: Nothobranchius furzeri (turquoise killifish) (Eukaryotes > Animals > Fishes > other Teleostei)
The steps and any description are KEGG's general ones. This genome's genes are matched to them by orthology.

[Reaction sequence 1]
1) [Protein]-L-serine => (Xyl)1 (Ser)1. UDP-D-xylose + [Protein]-L-serine <=> UDP + G00154 (R05925, EC 2.4.2.26). Catalysed by protein xylosyltransferase: xylt2 (107376690), xylt1 (107392796), 107395408, 107396390.
2) (Xyl)1 (Ser)1 => (Gal)1 (Xyl)1 (Ser)1. UDP-D-galactose + G00154 <=> UDP + G00155 (R05926, EC 2.4.1.133). Catalysed by xylosylprotein 4-beta-galactosyltransferase: b4galt7 (107380813).
3) (Gal)1 (Xyl)1 (Ser)1 => (Gal)2 (Xyl)1 (Ser)1. UDP-D-galactose + G00155 <=> UDP + G00156 (R05927, EC 2.4.1.134). Catalysed by galactosylxylosylprotein 3-beta-galactosyltransferase: b3galt6 (107385557).
4) (Gal)2 (Xyl)1 (Ser)1 => (Gal)2 (GlcA)1 (Xyl)1 (Ser)1. UDP-D-glucuronate + G00156 <=> UDP + G00157 (R05928, EC 2.4.1.135). Catalysed by galactosylgalactosylxylosylprotein 3-beta-glucuronosyltransferase 3: b3gat3 (107377135).

[Reaction sequence 2]
1) (Gal)2 (GlcA)1 (Xyl)1 (Ser)1 => (Gal)2 (GlcA)1 (GlcNAc)1 (Xyl)1 (Ser)1. UDP-N-acetyl-D-glucosamine + G00157 <=> UDP + G00162 (R05930, EC 2.4.1.223). Catalysed by alpha-1,4-N-acetylglucosaminyltransferase EXTL2: extl2 (107384011); alpha-1,4-N-acetylglucosaminyltransferase EXTL3: extl3 (107377723).
2) (Gal)2 (GlcA)1 (GlcNAc)1 (Xyl)1 (Ser)1 => (Gal)2 (GlcA)2 (GlcNAc)1 (Xyl)1 (Ser)1. UDP-D-glucuronate + G00162 <=> UDP + G00163 (R05935, EC 2.4.1.225). Catalysed by glucuronyl/N-acetylglucosaminyl transferase EXT1: 107377760, 107378775, ext1b (107394502), ext1c (107394966); glucuronyl/N-acetylglucosaminyl transferase EXT2: ext2 (107381443).
3) (Gal)2 (GlcA)2 (GlcNAc)1 (Xyl)1 (Ser)1 => (Gal)2 (GlcA)2 (GlcNAc)2 (Xyl)1 (Ser)1. UDP-N-acetyl-D-glucosamine + G00163 <=> UDP + G00164 (R05936, EC 2.4.1.224). Catalysed by alpha-1,4-N-acetylglucosaminyltransferase EXTL3: extl3.

[Further reactions]
* G00164 + UDP-D-glucuronate <=> G00165 + UDP (R10138, EC 2.4.1.225). Catalysed by glucuronyl/N-acetylglucosaminyl transferase EXT1: 107377760, 107378775, ext1b, ext1c; glucuronyl/N-acetylglucosaminyl transferase EXT2: ext2.
* G00165 + UDP-N-acetyl-D-glucosamine <=> G13062 + UDP (R10139, EC 2.4.1.224). Catalysed by glucuronyl/N-acetylglucosaminyl transferase EXT1: 107377760, 107378775, ext1b, ext1c; glucuronyl/N-acetylglucosaminyl transferase EXT2: ext2.

[Other genes on the map]
* hs3st1l1 (107372723): heparan sulfate glucosamine 3-O-sulfotransferase 1-like [K01024; EC 2.8.2.23]
* hs3st1 (107379257): heparan sulfate glucosamine 3-O-sulfotransferase 1 [K01024; EC 2.8.2.23]
* hs3st1l2 (107386218): heparan sulfate glucosamine 3-O-sulfotransferase 1-like [K01024; EC 2.8.2.23]
* glceb (107381748): D-glucuronyl C5-epimerase [K01793; EC 5.1.3.17]
* hs6st1a (107392113): heparan sulfate 6-O-sulfotransferase HS6ST1 [K02514; EC 2.8.2.-]
* 107375739: bifunctional heparan sulfate N-deacetylase/N-sulfotransferase 1-like [K02576; EC 3.5.1.-, 2.8.2.8]
* ndst3 (107375212): bifunctional heparan sulfate N-deacetylase/N-sulfotransferase 4-like [K02579; EC 3.5.1.-, 2.8.2.8]
* hs3st2 (107378401): heparan sulfate glucosamine 3-O-sulfotransferase 2-like [K07808; EC 2.8.2.29]
* 107388017: heparan sulfate glucosamine 3-O-sulfotransferase 2-like [K07808; EC 2.8.2.29]
* hs3st3l (107387194): heparan sulfate glucosamine 3-O-sulfotransferase 6-like [K07809; EC 2.8.2.30]
* 107387684: heparan sulfate glucosamine 3-O-sulfotransferase 3A1-like [K07809; EC 2.8.2.30]
* hs3st3b1b (107387687): heparan sulfate glucosamine 3-O-sulfotransferase 3B1-like [K07809; EC 2.8.2.30]
* hs3st3b1a (107393620): heparan sulfate glucosamine 3-O-sulfotransferase 3B1-like [K07809; EC 2.8.2.30]
* hs6st2 (107378226): heparan sulfate 6-O-sulfotransferase HS6ST2 [K08102; EC 2.8.2.-]
* hs6st3a (107380993): heparan sulfate 6-O-sulfotransferase HS6ST3 [K08103; EC 2.8.2.-]
* hs6st3b (107389969): heparan sulfate 6-O-sulfotransferase HS6ST3 [K08103; EC 2.8.2.-]

This pathway is Glycosaminoglycan biosynthesis - heparan sulfate / heparin - Nothobranchius furzeri (turquoise killifish).
KEGG pathway nfu00534
Class: Metabolism > Glycan biosynthesis and metabolism

[Modules complete in this genome]
* Glycosaminoglycan biosynthesis, linkage tetrasaccharide (M00057)
* Glycosaminoglycan biosynthesis, heparan sulfate backbone (M00059)
